7-cyano-7-deazaguanine biosynthesis in Apibacter adventoris

Class: Purine metabolism. Proteins placed by automatic annotation (unreviewed entries).

Member: 6-carboxytetrahydropterin synthase (EC 4.1.2.50). Genes: C4S77_10705 (A0A2S8A7X6)
  7,8-dihydroneopterin 3'-triphosphate + H2O = 6-carboxy-5,6,7,8-tetrahydropterin + triphosphate + acetaldehyde + 2 H(+) [RHEA:27966]
Member: 7-carboxy-7-deazaguanine synthase (EC 4.3.99.3). Genes: queE (C4S77_06530, A0A2S8ACW1)
  6-carboxy-5,6,7,8-tetrahydropterin + H(+) = 7-carboxy-7-carbaguanine + NH4(+) [RHEA:27974]
